D-Amino acid metabolism - Rahnella inusitata
KEGG pathway riu00470
Organism: Rahnella inusitata (Prokaryotes > Bacteria > Enterobacteria > Rahnella)
Projected from a reference pathway through KEGG orthologs, so not all of it need apply to this organism.
Class: Metabolism > Metabolism of other amino acids

[Reactions]
D-Ornithine <=> 5-Amino-2-oxopentanoic acid. D-Ornithine + 2-Oxo acid <=> 5-Amino-2-oxopentanoic acid + D-Amino acid (R02459, EC 2.6.1.21). Catalysed by D-alanine transaminase: I2123_11655.
D-Arginine <=> 5-Guanidino-2-oxopentanoate. D-Arginine + 2-Oxo acid <=> 5-Guanidino-2-oxopentanoate + D-Amino acid (R02924, EC 2.6.1.21). Catalysed by D-alanine transaminase: I2123_11655.
L-Arginine <=> D-Arginine (R00567, EC 5.1.1.10). Catalysed by amino-acid racemase: I2123_07705.
L-Alanine <=> D-Alanine (R00401, EC 5.1.1.1). Catalysed by alanine racemase: alr (I2123_00070), dadX (I2123_11900).
D-Alanine <=> Pyruvate. D-Alanine + 2-Oxoglutarate <=> Pyruvate + D-Glutamate (R01148, EC 2.6.1.21). Catalysed by D-alanine transaminase: I2123_11655.
D-Alanine => D-Alanyl-D-alanine. ATP + 2 D-Alanine <=> ADP + Orthophosphate + D-Alanyl-D-alanine (R01150, EC 6.3.2.4). Catalysed by D-alanine-D-alanine ligase: ddlA (I2123_08710), I2123_20190.
D-Alanine <=> Pyruvate. D-Amino acid + Pyruvate <=> 2-Oxo acid + D-Alanine (R01344, EC 2.6.1.21). Catalysed by D-alanine transaminase: I2123_11655.
L-Glutamine <=> D-Glutamine (R00579, EC 5.1.1.10). Catalysed by amino-acid racemase: I2123_07705.
D-Glutamine => D-Glutamate. D-Glutamine + H2O <=> D-Glutamate + Ammonia (R01579, EC 3.5.1.2). Catalysed by glutaminase: glsB (I2123_19570).
D-Glutamate => UDP-N-acetylmuramoyl-L-alanyl-D-glutamate. ATP + UDP-N-acetylmuramoyl-L-alanine + D-Glutamate <=> ADP + Orthophosphate + UDP-N-acetylmuramoyl-L-alanyl-D-glutamate (R02783, EC 6.3.2.9). Catalysed by UDP-N-acetylmuramoylalanine--D-glutamate ligase: murD (I2123_20210).
D-Glutamate => N-Acetyl-D-glutamate. D-Glutamate + Acetyl-CoA <=> N-Acetyl-D-glutamate + CoA (R13096, EC 2.3.1.-). Catalysed by D-glutamate N-acetyltransferase: I2123_11720.
N-Acetyl-D-glutamate <=> N-Acetyl-L-glutamate (R13097, EC 5.1.1.25). Catalysed by L-Ala-D/L-Glu epimerase / N-acetyl-D-glutamate racemase: ycjG (I2123_11725), ycjG (I2123_12335).
L-Glutamate <=> D-Glutamate (R00260, EC 5.1.1.3). Catalysed by glutamate racemase: murI (I2123_01055).
L-Serine <=> D-Serine (R00589, EC 5.1.1.10). Catalysed by amino-acid racemase: I2123_07705.
L-Ornithine <=> D-Ornithine (R00672, EC 5.1.1.10). Catalysed by amino-acid racemase: I2123_07705.
D-Phenylalanine => Phenylpyruvate. D-Phenylalanine + H2O + Quinone <=> Phenylpyruvate + Ammonia + Hydroquinone (R01374, EC 1.4.5.1). Catalysed by D-amino-acid dehydrogenase: I2123_11895.
D-Phenylalanine <=> Phenylpyruvate. D-Phenylalanine + 2-Oxoglutarate <=> Phenylpyruvate + D-Glutamate (R01582, EC 2.6.1.21). Catalysed by D-alanine transaminase: I2123_11655.
L-Cysteine <=> D-Cysteine (R00903, EC 5.1.1.10). Catalysed by amino-acid racemase: I2123_07705.
D-Cysteine => Pyruvate. D-Cysteine + H2O <=> Hydrogen sulfide + Ammonia + Pyruvate (R01874, EC 4.4.1.15). Catalysed by D-cysteine desulfhydrase: I2123_11355.
LL-2,6-Diaminoheptanedioate <=> meso-2,6-Diaminoheptanedioate (R02735, EC 5.1.1.7). Catalysed by diaminopimelate epimerase: dapF (I2123_00800), dapF (I2123_10940).
meso-2,6-Diaminoheptanedioate => L-Lysine. meso-2,6-Diaminoheptanedioate <=> L-Lysine + CO2 (R00451, EC 4.1.1.20). Catalysed by diaminopimelate decarboxylase: lysA (I2123_06055).
L-Lysine <=> D-Lysine (R00460, EC 5.1.1.10). Catalysed by amino-acid racemase: I2123_07705.
D-Lysine => 6-Amino-2-oxohexanoate. D-Lysine + 2-Oxo acid <=> 6-Amino-2-oxohexanoate + D-Amino acid (R02851, EC 2.6.1.21). Catalysed by D-alanine transaminase: I2123_11655.
